Vitamin B6 metabolism in unclassified Anaerobutyricum (metagenomic species pangenome msp_0358)
Subsystem of Gut microbiome atlas model msp_0358, a genome-scale metabolic model of unclassified Anaerobutyricum (metagenomic species pangenome msp_0358). It holds 5 reactions.
The model file names no subsystems; reactions are grouped by the subsystem or pathway that their identifiers have in BiGG, VMH, KEGG or MetaCyc, so a group may be only a fragment of its pathway.

- ATP + Pyridoxal => ADP + Pyridoxal phosphate in the cytosol. ATP:pyridoxal 5'-phosphotransferase (EC 2.7.1.35), no gene assigned.
- ATP + Pyridoxol => ADP + Pyridoxine phosphate in the cytosol. ATP:pyridoxal 5'-phosphotransferase (EC 2.7.1.35), no gene assigned.
- ATP + PM => ADP + Pyridoxamine phosphate in the cytosol. ATP:pyridoxal 5'-phosphotransferase (EC 2.7.1.35), no gene assigned.
- 2-Oxoglutarate + 4-(Phosphonooxy)-threonine <=> L-Glutamate + 2-Oxo-3-hydroxy-4-phosphobutanoate in the cytosol. O-Phospho-4-hydroxy-L-threonine:2-oxoglutarate aminotransferase (EC 2.6.1.52), no gene assigned.
- H2O + 4-(Phosphonooxy)-threonine => Phosphate + H+ + 4-Hydroxy-L-threonine in the cytosol. O-Phospho-4-hydroxy-L-threonine phospho-lyase (adding water) (EC 4.2.3.1), no gene assigned.